PpGpp biosynthesis in Leuconostoc citreum KM20

Class: Purine metabolism. Proteins placed by automatic annotation (unreviewed entries).

Sub-pathway: ppGpp from GTP
Step 1 of 2: GTP diphosphokinase (EC 2.7.6.5). Genes: LCK_01110 (B1MZI5)
  GTP + ATP = guanosine 3'-diphosphate 5'-triphosphate + AMP [RHEA:22088]

Not placed at a step:
Other members. Genes: LCK_01174 (B1MZP9)
